# evm_27.TU.AmTr_v1.0_scaffold00074.22 targets

Organism: Amborella trichopoda
Source: PlantRegMap
Method: promoter scan with the factor's binding motif, no further support

Genes with the motif in their promoter (267):
evm_27.TU.AmTr_v1.0_scaffold00001.164, evm_27.TU.AmTr_v1.0_scaffold00001.18, evm_27.TU.AmTr_v1.0_scaffold00001.412, evm_27.TU.AmTr_v1.0_scaffold00001.453, evm_27.TU.AmTr_v1.0_scaffold00001.463, evm_27.TU.AmTr_v1.0_scaffold00001.483, evm_27.TU.AmTr_v1.0_scaffold00001.556, evm_27.TU.AmTr_v1.0_scaffold00001.580, evm_27.TU.AmTr_v1.0_scaffold00001.586, evm_27.TU.AmTr_v1.0_scaffold00002.224, evm_27.TU.AmTr_v1.0_scaffold00002.261, evm_27.TU.AmTr_v1.0_scaffold00002.414, evm_27.TU.AmTr_v1.0_scaffold00002.465, evm_27.TU.AmTr_v1.0_scaffold00003.104, evm_27.TU.AmTr_v1.0_scaffold00003.23, evm_27.TU.AmTr_v1.0_scaffold00003.452, evm_27.TU.AmTr_v1.0_scaffold00003.58, evm_27.TU.AmTr_v1.0_scaffold00003.96, evm_27.TU.AmTr_v1.0_scaffold00004.102, evm_27.TU.AmTr_v1.0_scaffold00004.268, evm_27.TU.AmTr_v1.0_scaffold00005.7, evm_27.TU.AmTr_v1.0_scaffold00005.78, evm_27.TU.AmTr_v1.0_scaffold00005.98, evm_27.TU.AmTr_v1.0_scaffold00006.206, evm_27.TU.AmTr_v1.0_scaffold00006.86,
evm_27.TU.AmTr_v1.0_scaffold00007.156, evm_27.TU.AmTr_v1.0_scaffold00007.176, evm_27.TU.AmTr_v1.0_scaffold00007.188, evm_27.TU.AmTr_v1.0_scaffold00007.331, evm_27.TU.AmTr_v1.0_scaffold00007.41, evm_27.TU.AmTr_v1.0_scaffold00007.46, evm_27.TU.AmTr_v1.0_scaffold00007.82, evm_27.TU.AmTr_v1.0_scaffold00008.110, evm_27.TU.AmTr_v1.0_scaffold00008.123, evm_27.TU.AmTr_v1.0_scaffold00008.196, evm_27.TU.AmTr_v1.0_scaffold00008.199, evm_27.TU.AmTr_v1.0_scaffold00008.32, evm_27.TU.AmTr_v1.0_scaffold00009.153, evm_27.TU.AmTr_v1.0_scaffold00009.431, evm_27.TU.AmTr_v1.0_scaffold00010.159, evm_27.TU.AmTr_v1.0_scaffold00010.321, evm_27.TU.AmTr_v1.0_scaffold00010.334, evm_27.TU.AmTr_v1.0_scaffold00010.495, evm_27.TU.AmTr_v1.0_scaffold00012.162, evm_27.TU.AmTr_v1.0_scaffold00012.188, evm_27.TU.AmTr_v1.0_scaffold00012.246, evm_27.TU.AmTr_v1.0_scaffold00012.275, evm_27.TU.AmTr_v1.0_scaffold00012.316, evm_27.TU.AmTr_v1.0_scaffold00013.107, evm_27.TU.AmTr_v1.0_scaffold00013.140,
evm_27.TU.AmTr_v1.0_scaffold00013.175, evm_27.TU.AmTr_v1.0_scaffold00013.216, evm_27.TU.AmTr_v1.0_scaffold00013.237, evm_27.TU.AmTr_v1.0_scaffold00013.43, evm_27.TU.AmTr_v1.0_scaffold00014.19, evm_27.TU.AmTr_v1.0_scaffold00014.55, evm_27.TU.AmTr_v1.0_scaffold00014.60, evm_27.TU.AmTr_v1.0_scaffold00015.24, evm_27.TU.AmTr_v1.0_scaffold00015.68, evm_27.TU.AmTr_v1.0_scaffold00016.125, evm_27.TU.AmTr_v1.0_scaffold00016.159, evm_27.TU.AmTr_v1.0_scaffold00016.202, evm_27.TU.AmTr_v1.0_scaffold00016.290, evm_27.TU.AmTr_v1.0_scaffold00016.66, evm_27.TU.AmTr_v1.0_scaffold00017.135, evm_27.TU.AmTr_v1.0_scaffold00017.136, evm_27.TU.AmTr_v1.0_scaffold00017.145, evm_27.TU.AmTr_v1.0_scaffold00017.169, evm_27.TU.AmTr_v1.0_scaffold00017.192, evm_27.TU.AmTr_v1.0_scaffold00018.12, evm_27.TU.AmTr_v1.0_scaffold00018.150, evm_27.TU.AmTr_v1.0_scaffold00019.163, evm_27.TU.AmTr_v1.0_scaffold00019.310, evm_27.TU.AmTr_v1.0_scaffold00019.58, evm_27.TU.AmTr_v1.0_scaffold00020.106,
evm_27.TU.AmTr_v1.0_scaffold00020.116, evm_27.TU.AmTr_v1.0_scaffold00021.101, evm_27.TU.AmTr_v1.0_scaffold00021.248, evm_27.TU.AmTr_v1.0_scaffold00022.212, evm_27.TU.AmTr_v1.0_scaffold00022.352, evm_27.TU.AmTr_v1.0_scaffold00022.47, evm_27.TU.AmTr_v1.0_scaffold00022.67, evm_27.TU.AmTr_v1.0_scaffold00023.151, evm_27.TU.AmTr_v1.0_scaffold00024.26, evm_27.TU.AmTr_v1.0_scaffold00024.270, evm_27.TU.AmTr_v1.0_scaffold00024.291, evm_27.TU.AmTr_v1.0_scaffold00024.32, evm_27.TU.AmTr_v1.0_scaffold00024.356, evm_27.TU.AmTr_v1.0_scaffold00024.57, evm_27.TU.AmTr_v1.0_scaffold00024.77, evm_27.TU.AmTr_v1.0_scaffold00025.150, evm_27.TU.AmTr_v1.0_scaffold00025.20, evm_27.TU.AmTr_v1.0_scaffold00025.224, evm_27.TU.AmTr_v1.0_scaffold00025.298, evm_27.TU.AmTr_v1.0_scaffold00025.336, evm_27.TU.AmTr_v1.0_scaffold00026.34, evm_27.TU.AmTr_v1.0_scaffold00028.120, evm_27.TU.AmTr_v1.0_scaffold00029.417, evm_27.TU.AmTr_v1.0_scaffold00029.89, evm_27.TU.AmTr_v1.0_scaffold00030.214,
evm_27.TU.AmTr_v1.0_scaffold00030.92, evm_27.TU.AmTr_v1.0_scaffold00032.237, evm_27.TU.AmTr_v1.0_scaffold00032.243, evm_27.TU.AmTr_v1.0_scaffold00032.244, evm_27.TU.AmTr_v1.0_scaffold00032.272, evm_27.TU.AmTr_v1.0_scaffold00032.5, evm_27.TU.AmTr_v1.0_scaffold00033.105, evm_27.TU.AmTr_v1.0_scaffold00033.122, evm_27.TU.AmTr_v1.0_scaffold00033.223, evm_27.TU.AmTr_v1.0_scaffold00033.236, evm_27.TU.AmTr_v1.0_scaffold00034.13, evm_27.TU.AmTr_v1.0_scaffold00036.39, evm_27.TU.AmTr_v1.0_scaffold00036.55, evm_27.TU.AmTr_v1.0_scaffold00038.109, evm_27.TU.AmTr_v1.0_scaffold00038.210, evm_27.TU.AmTr_v1.0_scaffold00039.120, evm_27.TU.AmTr_v1.0_scaffold00039.184, evm_27.TU.AmTr_v1.0_scaffold00039.207, evm_27.TU.AmTr_v1.0_scaffold00040.223, evm_27.TU.AmTr_v1.0_scaffold00042.40, evm_27.TU.AmTr_v1.0_scaffold00043.86, evm_27.TU.AmTr_v1.0_scaffold00044.209, evm_27.TU.AmTr_v1.0_scaffold00044.92, evm_27.TU.AmTr_v1.0_scaffold00045.106, evm_27.TU.AmTr_v1.0_scaffold00045.112,
evm_27.TU.AmTr_v1.0_scaffold00045.161, evm_27.TU.AmTr_v1.0_scaffold00045.338, evm_27.TU.AmTr_v1.0_scaffold00045.49, evm_27.TU.AmTr_v1.0_scaffold00045.80, evm_27.TU.AmTr_v1.0_scaffold00046.62, evm_27.TU.AmTr_v1.0_scaffold00047.170, evm_27.TU.AmTr_v1.0_scaffold00048.183, evm_27.TU.AmTr_v1.0_scaffold00048.210, evm_27.TU.AmTr_v1.0_scaffold00048.30, evm_27.TU.AmTr_v1.0_scaffold00049.137, evm_27.TU.AmTr_v1.0_scaffold00049.177, evm_27.TU.AmTr_v1.0_scaffold00049.230, evm_27.TU.AmTr_v1.0_scaffold00050.40, evm_27.TU.AmTr_v1.0_scaffold00050.62, evm_27.TU.AmTr_v1.0_scaffold00051.100, evm_27.TU.AmTr_v1.0_scaffold00051.18, evm_27.TU.AmTr_v1.0_scaffold00051.23, evm_27.TU.AmTr_v1.0_scaffold00051.58, evm_27.TU.AmTr_v1.0_scaffold00052.104, evm_27.TU.AmTr_v1.0_scaffold00052.24, evm_27.TU.AmTr_v1.0_scaffold00053.138, evm_27.TU.AmTr_v1.0_scaffold00057.156, evm_27.TU.AmTr_v1.0_scaffold00057.183, evm_27.TU.AmTr_v1.0_scaffold00057.217, evm_27.TU.AmTr_v1.0_scaffold00057.231,
evm_27.TU.AmTr_v1.0_scaffold00058.103, evm_27.TU.AmTr_v1.0_scaffold00058.152, evm_27.TU.AmTr_v1.0_scaffold00059.105, evm_27.TU.AmTr_v1.0_scaffold00059.142, evm_27.TU.AmTr_v1.0_scaffold00059.181, evm_27.TU.AmTr_v1.0_scaffold00060.123, evm_27.TU.AmTr_v1.0_scaffold00060.160, evm_27.TU.AmTr_v1.0_scaffold00061.109, evm_27.TU.AmTr_v1.0_scaffold00061.123, evm_27.TU.AmTr_v1.0_scaffold00061.164, evm_27.TU.AmTr_v1.0_scaffold00061.165, evm_27.TU.AmTr_v1.0_scaffold00061.244, evm_27.TU.AmTr_v1.0_scaffold00061.40, evm_27.TU.AmTr_v1.0_scaffold00062.27, evm_27.TU.AmTr_v1.0_scaffold00062.94, evm_27.TU.AmTr_v1.0_scaffold00064.75, evm_27.TU.AmTr_v1.0_scaffold00066.227, evm_27.TU.AmTr_v1.0_scaffold00067.158, evm_27.TU.AmTr_v1.0_scaffold00067.169, evm_27.TU.AmTr_v1.0_scaffold00071.151, evm_27.TU.AmTr_v1.0_scaffold00071.6, evm_27.TU.AmTr_v1.0_scaffold00073.36, evm_27.TU.AmTr_v1.0_scaffold00074.109, evm_27.TU.AmTr_v1.0_scaffold00074.61, evm_27.TU.AmTr_v1.0_scaffold00074.64,
evm_27.TU.AmTr_v1.0_scaffold00076.32, evm_27.TU.AmTr_v1.0_scaffold00077.149, evm_27.TU.AmTr_v1.0_scaffold00077.193, evm_27.TU.AmTr_v1.0_scaffold00077.38, evm_27.TU.AmTr_v1.0_scaffold00079.55, evm_27.TU.AmTr_v1.0_scaffold00080.22, evm_27.TU.AmTr_v1.0_scaffold00083.37, evm_27.TU.AmTr_v1.0_scaffold00083.39, evm_27.TU.AmTr_v1.0_scaffold00084.2, evm_27.TU.AmTr_v1.0_scaffold00086.53, evm_27.TU.AmTr_v1.0_scaffold00087.20, evm_27.TU.AmTr_v1.0_scaffold00088.143, evm_27.TU.AmTr_v1.0_scaffold00088.78, evm_27.TU.AmTr_v1.0_scaffold00089.1, evm_27.TU.AmTr_v1.0_scaffold00089.102, evm_27.TU.AmTr_v1.0_scaffold00090.62, evm_27.TU.AmTr_v1.0_scaffold00090.8, evm_27.TU.AmTr_v1.0_scaffold00093.30, evm_27.TU.AmTr_v1.0_scaffold00095.128, evm_27.TU.AmTr_v1.0_scaffold00095.130, evm_27.TU.AmTr_v1.0_scaffold00095.31, evm_27.TU.AmTr_v1.0_scaffold00095.49, evm_27.TU.AmTr_v1.0_scaffold00096.36, evm_27.TU.AmTr_v1.0_scaffold00099.147, evm_27.TU.AmTr_v1.0_scaffold00099.4,
evm_27.TU.AmTr_v1.0_scaffold00103.118, evm_27.TU.AmTr_v1.0_scaffold00103.18, evm_27.TU.AmTr_v1.0_scaffold00104.12, evm_27.TU.AmTr_v1.0_scaffold00105.16, evm_27.TU.AmTr_v1.0_scaffold00106.55, evm_27.TU.AmTr_v1.0_scaffold00107.29, evm_27.TU.AmTr_v1.0_scaffold00108.7, evm_27.TU.AmTr_v1.0_scaffold00109.138, evm_27.TU.AmTr_v1.0_scaffold00109.159, evm_27.TU.AmTr_v1.0_scaffold00109.163, evm_27.TU.AmTr_v1.0_scaffold00109.168, evm_27.TU.AmTr_v1.0_scaffold00110.45, evm_27.TU.AmTr_v1.0_scaffold00110.60, evm_27.TU.AmTr_v1.0_scaffold00110.74, evm_27.TU.AmTr_v1.0_scaffold00111.135, evm_27.TU.AmTr_v1.0_scaffold00114.23, evm_27.TU.AmTr_v1.0_scaffold00117.5, evm_27.TU.AmTr_v1.0_scaffold00117.65, evm_27.TU.AmTr_v1.0_scaffold00119.33, evm_27.TU.AmTr_v1.0_scaffold00120.17, evm_27.TU.AmTr_v1.0_scaffold00122.35, evm_27.TU.AmTr_v1.0_scaffold00122.56, evm_27.TU.AmTr_v1.0_scaffold00126.61, evm_27.TU.AmTr_v1.0_scaffold00128.35, evm_27.TU.AmTr_v1.0_scaffold00130.13,
evm_27.TU.AmTr_v1.0_scaffold00131.2, evm_27.TU.AmTr_v1.0_scaffold00131.22, evm_27.TU.AmTr_v1.0_scaffold00131.88, evm_27.TU.AmTr_v1.0_scaffold00133.26, evm_27.TU.AmTr_v1.0_scaffold00133.43, evm_27.TU.AmTr_v1.0_scaffold00136.8, evm_27.TU.AmTr_v1.0_scaffold00138.6, evm_27.TU.AmTr_v1.0_scaffold00140.43, evm_27.TU.AmTr_v1.0_scaffold00146.5, evm_27.TU.AmTr_v1.0_scaffold00147.51, evm_27.TU.AmTr_v1.0_scaffold00149.59, evm_27.TU.AmTr_v1.0_scaffold00152.9, evm_27.TU.AmTr_v1.0_scaffold00155.30, evm_27.TU.AmTr_v1.0_scaffold00162.8, evm_27.TU.AmTr_v1.0_scaffold00163.27, evm_27.TU.AmTr_v1.0_scaffold00169.10, evm_27.TU.AmTr_v1.0_scaffold00169.21, evm_27.TU.AmTr_v1.0_scaffold00169.27, evm_27.TU.AmTr_v1.0_scaffold00169.38, evm_27.TU.AmTr_v1.0_scaffold00171.14, evm_27.TU.AmTr_v1.0_scaffold00175.6, evm_27.TU.AmTr_v1.0_scaffold00176.21, evm_27.TU.AmTr_v1.0_scaffold00179.11, evm_27.TU.AmTr_v1.0_scaffold00180.15, evm_27.TU.AmTr_v1.0_scaffold00181.11,
evm_27.TU.AmTr_v1.0_scaffold00181.14, evm_27.TU.AmTr_v1.0_scaffold00181.16, evm_27.TU.AmTr_v1.0_scaffold00181.21, evm_27.TU.AmTr_v1.0_scaffold00181.25, evm_27.TU.AmTr_v1.0_scaffold00181.32, evm_27.TU.AmTr_v1.0_scaffold00183.13, evm_27.TU.AmTr_v1.0_scaffold00203.1, evm_27.TU.AmTr_v1.0_scaffold00209.5, evm_27.TU.AmTr_v1.0_scaffold00218.6, evm_27.TU.AmTr_v1.0_scaffold00239.4, evm_27.TU.AmTr_v1.0_scaffold00393.1, evm_27.TU.AmTr_v1.0_scaffold00821.1, evm_27.TU.AmTr_v1.0_scaffold02888.1, evm_27.TU.AmTr_v1.0_scaffold03082.1, evm_27.TU.AmTr_v1.0_scaffold04647.1, evm_27.TU.AmTr_v1.0_scaffold04916.1, evm_27.TU.AmTr_v1.0_scaffold04988.1
